pyridine nucleotide cycling (plants) in Penicillium rubens
Subsystem of Prubens (Penicillium-GEMs), a genome-scale metabolic model of Penicillium rubens. It holds 4 reactions and 4 genes.
The model file names no subsystems; reactions are grouped by the subsystem or pathway that their identifiers have in BiGG, VMH, KEGG or MetaCyc, so a group may be only a fragment of its pathway.

reaction | equation | compartment | EC | gene rule | PMID
RXN-5841: no name ENZRXN-8583 | H2O + beta-nicotinamide D-ribonucleotide → phosphate + 1-(beta-D ribofuranosyl)nicotinamide | CCO-CYTOSOL | - | N7525_006150 [PCH_Pc22g00320] | -
RXN-8441: nicotinamide-beta-riboside hydrolase | 1-(beta-D ribofuranosyl)nicotinamide + H2O → nicotinamide + D-ribofuranose + H+ | CCO-CYTOSOL | - | N7525_000764 [PCH_Pc18g02220] | -
RXN-8442: no name RXN-8442 | H+ + D-ribulose 1-phosphate + nicotinate → beta-D-ribosylnicotinate + phosphate | CCO-CYTOSOL | - | PCH_Pc12g04650 | -
RXN-8443: no name ENZRXN-19862 | ATP + beta-D-ribosylnicotinate → ADP + beta-nicotinate D-ribonucleotide + H+ | CCO-CYTOSOL | - | N7525_005544 [PCH_Pc22g06910] | -

Genes: N7525_000764, N7525_006150, N7525_005544, PCH_Pc12g04650